One subsystem of Photobacterium_phosphoreum_S17_bc13_testmultiplegenomes (TheMEMOLab/SalmonMicrobialGenomeAtlas_SMGA), a genome-scale metabolic model of Photobacterium phosphoreum: 10 reactions and 18 genes.

1. glutamate racemase, EC 5.1.1.3
   D-Glutamate <=> L-glutamate  (cytosol)
   Genes: Photobacterium_phosphoreum_S17_bc13__testmultiplegenomes.RAST.CDS.2168

2. L-Alanine Transaminase, EC 2.6.1.2
   2-Oxoglutarate + L-alanine <=> L-glutamate + Pyruvate  (cytosol)
   Genes: Photobacterium_phosphoreum_S17_bc13__testmultiplegenomes.RAST.CDS.1206

3. Glutamine Synthetase, EC 6.3.1.2
   ATP + L-glutamate + Ammonium => ADP + L-glutamine + H+ + phosphate  (cytosol)
   Genes: Photobacterium_phosphoreum_S17_bc13__testmultiplegenomes.RAST.CDS.2138

4. glutaminase, EC 1.4.1.13, 1.4.7.1, 3.5.1.2
   L-glutamine + H2O => L-glutamate + Ammonium  (cytosol)
   Genes: (Photobacterium_phosphoreum_S17_bc13__testmultiplegenomes.RAST.CDS.1611 or Photobacterium_phosphoreum_S17_bc13__testmultiplegenomes.RAST.CDS.1492) or Photobacterium_phosphoreum_S17_bc13__testmultiplegenomes.RAST.CDS.2527 or Photobacterium_phosphoreum_S17_bc13__testmultiplegenomes.RAST.CDS.2526

5. Glutamate Decarboxylase, EC 4.1.1.15
   L-glutamate + H+ => 4-Aminobutanoate + CO2  (cytosol)
   Genes: Photobacterium_phosphoreum_S17_bc13__testmultiplegenomes.RAST.CDS.1493 or Photobacterium_phosphoreum_S17_bc13__testmultiplegenomes.RAST.CDS.767

6. glutamate dehydrogenase (NAD), EC 1.4.1.2, 1.4.1.3, 1.4.1.4
   L-glutamate + H2O + NAD+ => 2-Oxoglutarate + H+ + NADH + Ammonium  (cytosol)
   Genes: Photobacterium_phosphoreum_S17_bc13__testmultiplegenomes.RAST.CDS.513

7. glutamate dehydrogenase (NADP), EC 1.4.1.13, 1.4.1.3, 1.4.1.4
   L-glutamate + H2O + NADP+ <=> 2-Oxoglutarate + H+ + NADPH + Ammonium  (cytosol)
   Genes: (Photobacterium_phosphoreum_S17_bc13__testmultiplegenomes.RAST.CDS.4009 or Photobacterium_phosphoreum_S17_bc13__testmultiplegenomes.RAST.CDS.3552 or Photobacterium_phosphoreum_S17_bc13__testmultiplegenomes.RAST.CDS.3105 or Photobacterium_phosphoreum_S17_bc13__testmultiplegenomes.RAST.CDS.2479 or Photobacterium_phosphoreum_S17_bc13__testmultiplegenomes.RAST.CDS.2477) or (Photobacterium_phosphoreum_S17_bc13__testmultiplegenomes.RAST.CDS.2478 or Photobacterium_phosphoreum_S17_bc13__testmultiplegenomes.RAST.CDS.2476)

8. L-Glutamate:NADP+ oxidoreductase (transaminating)
   2 L-glutamate + NADP+ <=> 2-Oxoglutarate + L-glutamine + H+ + NADPH  (cytosol)
   Genes: (Photobacterium_phosphoreum_S17_bc13__testmultiplegenomes.RAST.CDS.3105 or Photobacterium_phosphoreum_S17_bc13__testmultiplegenomes.RAST.CDS.2477 or Photobacterium_phosphoreum_S17_bc13__testmultiplegenomes.RAST.CDS.2479 or Photobacterium_phosphoreum_S17_bc13__testmultiplegenomes.RAST.CDS.3552 or Photobacterium_phosphoreum_S17_bc13__testmultiplegenomes.RAST.CDS.4009) and (Photobacterium_phosphoreum_S17_bc13__testmultiplegenomes.RAST.CDS.2478 or Photobacterium_phosphoreum_S17_bc13__testmultiplegenomes.RAST.CDS.2476)

9. (S)-1-pyrroline-5-carboxylate:NADP+ oxidoreductase
   1-Pyrroline-5-carboxylate + 2 H2O + NADP+ <=> L-glutamate + H+ + NADPH  (cytosol)
   Genes: Photobacterium_phosphoreum_S17_bc13__testmultiplegenomes.RAST.CDS.3208

10. 1-pyrroline-5-carboxylate dehydrogenase, EC 1.2.1.88, 1.5.1.12
   L-Glutamate 5-semialdehyde + H2O + NAD+ => L-glutamate + 2 H+ + NADH  (cytosol)
   Genes: Photobacterium_phosphoreum_S17_bc13__testmultiplegenomes.RAST.CDS.3208

Subsystem: Glutamate metabolism